Purine nucleoside salvage in Micromonospora viridifaciens

Class: Purine metabolism. Proteins placed by automatic annotation (unreviewed entries).

Member: purine-nucleoside phosphorylase (EC 2.4.2.1). Genes: GA0074695_5985 (A0A1C4ZQZ8)
  a purine D-ribonucleoside + phosphate = a purine nucleobase + alpha-D-ribose 1-phosphate [RHEA:19805]
